Organism: Acidithrix ferrooxidans. Proteins placed by automatic annotation (unreviewed entries).

Sub-pathway: L-serine from 3-phospho-D-glycerate
Step 1 of 3: phosphoglycerate dehydrogenase (EC 1.1.1.95); 2-oxoglutarate reductase (EC 1.1.1.399). Genes: serA (AXFE_08350, A0A0D8HK13)
  (2R)-3-phosphoglycerate + NAD(+) = 3-phosphooxypyruvate + NADH + H(+) [RHEA:12641]
  (R)-2-hydroxyglutarate + NAD(+) = 2-oxoglutarate + NADH + H(+) [RHEA:49612]
Step 2 of 3: phosphoserine transaminase (EC 2.6.1.52). Genes: serC (AXFE_08310, A0A0D8HMH6)
  O-phospho-L-serine + 2-oxoglutarate = 3-phosphooxypyruvate + L-glutamate [RHEA:14329]
  4-(phosphooxy)-L-threonine + 2-oxoglutarate = (R)-3-hydroxy-2-oxo-4-phosphooxybutanoate + L-glutamate [RHEA:16573]

Pathway: L-serine biosynthesis (amino-acid biosynthesis) in Acidithrix ferrooxidans.
